MapMan bin: Protein biosynthesis > organelle machinery > mitochondrial ribosome > small ribosomal subunit proteome > component mtRPS14
Species: Cucumis sativus L.
Database: MapMan bin assignment (PLAZA 5.0)
Identifier: 17.7.1.2.12
Parent bin: Protein biosynthesis > organelle machinery > mitochondrial ribosome > small ribosomal subunit proteome

Genes assigned to this bin (1):
- CsaV3_2G032930
